Pentose phosphate pathway in Microbulbifer aggregans

Class: Carbohydrate degradation. Proteins placed by automatic annotation (unreviewed entries).

Sub-pathway: D-ribose 5-phosphate from D-ribulose 5-phosphate (non-oxidative stage)
Step 1 of 1: ribose-5-phosphate isomerase (EC 5.3.1.6). Genes: rpiA (AUP74_00499, A0A1C9W486)
  aldehydo-D-ribose 5-phosphate = D-ribulose 5-phosphate [RHEA:14657]

Sub-pathway: D-glyceraldehyde 3-phosphate and beta-D-fructose 6-phosphate from D-ribose 5-phosphate and D-xylulose 5-phosphate (non-oxidative stage)
Step 2 of 3: transaldolase (EC 2.2.1.2). Genes: tal (AUP74_00107, A0A1C9W353)
  D-sedoheptulose 7-phosphate + D-glyceraldehyde 3-phosphate = D-erythrose 4-phosphate + beta-D-fructose 6-phosphate [RHEA:17053]

Sub-pathway: D-ribulose 5-phosphate from D-glucose 6-phosphate (oxidative stage)
Step 1 of 3: glucose-6-phosphate dehydrogenase (NADP(+)) (EC 1.1.1.49); glucose-6-phosphate dehydrogenase [NAD(P)(+)] (EC 1.1.1.363). Genes: zwf (AUP74_00054, A0A1C9W310)
  D-glucose 6-phosphate + NADP(+) = 6-phospho-D-glucono-1,5-lactone + NADPH + H(+) [RHEA:15841]
Step 2 of 3: 6-phosphogluconolactonase (EC 3.1.1.31). Genes: pgl (AUP74_00053, A0A1C9W303)
  6-phospho-D-glucono-1,5-lactone + H2O = 6-phospho-D-gluconate + H(+) [RHEA:12556]
Step 3 of 3: phosphogluconate dehydrogenase (NADP(+)-dependent, decarboxylating) (EC 1.1.1.44). Genes: gndA (AUP74_03054, A0A1C9WB91)
  6-phospho-D-gluconate + NADP(+) = D-ribulose 5-phosphate + CO2 + NADPH [RHEA:10116]
